A KEGG organism pathway
Organism: Leptospira noguchii (Prokaryotes > Bacteria > Spirochaetota > Leptospira)
The steps and any description are KEGG's general ones. This genome's genes are matched to them by orthology.

Reactions
* L-Tyrosine <=> 3-(4-Hydroxyphenyl)pyruvate. L-Tyrosine + 2-Oxoglutarate <=> 3-(4-Hydroxyphenyl)pyruvate + L-Glutamate (R00734, EC 2.6.1.1, 2.6.1.9). Catalysed by aspartate aminotransferase: MAL08_09595; histidinol-phosphate aminotransferase: hisC (MAL08_05845).
* Prephenate => 3-(4-Hydroxyphenyl)pyruvate. Prephenate + NAD+ <=> 3-(4-Hydroxyphenyl)pyruvate + CO2 + NADH + H+ (R01728, EC 1.3.1.12). Catalysed by prephenate dehydrogenase: MAL08_06130.

This pathway is Novobiocin biosynthesis - Leptospira noguchii.
KEGG pathway lno00401
Class: Metabolism > Biosynthesis of other secondary metabolites
